Hopanoid biosynthesis in Kribbella kalugense

Class: Secondary metabolite biosynthesis. Proteins placed by automatic annotation (unreviewed entries).

Other members. Genes: EV650_0677 (A0A4R7ZW11)
